Organism: Bos taurus
EC: 1.2.1.47; 1.2.1.3
Copies in the complex: 4

## Reactions catalysed
4-Trimethylammoniobutanal + NAD + Water => 4-Trimethylammoniobutanoic acid + NADH + Hydrogen Ion

## Function
Converts gamma-trimethylaminobutyraldehyde into gamma-butyrobetaine.

Enzyme or complex: 4-trimethylaminobutyraldehyde dehydrogenase (ALDH9A1, UniProt Q2KJH9)